Regulon: Aradu.Q3HQI targets
Species: Arachis duranensis
Database: PlantRegMap
Method: promoter scan with the factor's binding motif, no further support

Genes with the motif in their promoter (962):
Aradu.013ZR, Aradu.01IYU, Aradu.02CFW, Aradu.039A1, Aradu.04BLT, Aradu.05LIY, Aradu.05WJ3, Aradu.077AT, Aradu.08TAH, Aradu.08UAJ, Aradu.097K8, Aradu.0B5C5, Aradu.0E2FW, Aradu.0EA4R, Aradu.0F2HD, Aradu.0F8XV, Aradu.0G2ML, Aradu.0G686, Aradu.0G9H8, Aradu.0GA7N, Aradu.0GB26, Aradu.0GL67, Aradu.0LB5P, Aradu.0LF9F, Aradu.0S6LE,
Aradu.0T6MF, Aradu.0U6ES, Aradu.0U7B0, Aradu.0VM7C, Aradu.0VY5S, Aradu.0W3IT, Aradu.0X4TI, Aradu.0Z207, Aradu.0Z5GQ, Aradu.104Z2, Aradu.10JS7, Aradu.10WQW, Aradu.134RU, Aradu.13BEB, Aradu.13J3H, Aradu.14DW0, Aradu.14R1N, Aradu.15B5T, Aradu.16AT8, Aradu.16YW2, Aradu.17JBY, Aradu.17W6W, Aradu.1C345, Aradu.1D8GS, Aradu.1ED5Z,
Aradu.1G0GY, Aradu.1J0IW, Aradu.1J279, Aradu.1L1P8, Aradu.1L75J, Aradu.1R3I6, Aradu.1S9TS, Aradu.1X3CT, Aradu.1X84T, Aradu.1Y3FC, Aradu.1Y6VN, Aradu.1YP1S, Aradu.21CTQ, Aradu.21HVR, Aradu.21SS4, Aradu.21Y0T, Aradu.220N3, Aradu.22IYP, Aradu.230WM, Aradu.237HP, Aradu.24A4H, Aradu.24X36, Aradu.25KN6, Aradu.25YD7, Aradu.26GF1,
Aradu.2879T, Aradu.2B55X, Aradu.2BK8J, Aradu.2I2C0, Aradu.2J9A4, Aradu.2LH1B, Aradu.2NW4N, Aradu.2TW3V, Aradu.2V0TP, Aradu.2W3AB, Aradu.2X4SQ, Aradu.2YI9N, Aradu.3077T, Aradu.30JS6, Aradu.30SEY, Aradu.31UBA, Aradu.33MT0, Aradu.341GG, Aradu.348PZ, Aradu.35LC8, Aradu.37MW6, Aradu.3856H, Aradu.38ZXG, Aradu.393MX, Aradu.39DBI,
Aradu.39J25, Aradu.3A52X, Aradu.3A9K0, Aradu.3DJ3B, Aradu.3E1ZE, Aradu.3F7AN, Aradu.3G0W0, Aradu.3GG00, Aradu.3H15Z, Aradu.3H35A, Aradu.3H35T, Aradu.3KF1I, Aradu.3LG5X, Aradu.3LH41, Aradu.3M2V6, Aradu.3UB0L, Aradu.3V1LI, Aradu.3V9TC, Aradu.3XX5T, Aradu.3Y76Q, Aradu.3Y7V6, Aradu.3ZA95, Aradu.3ZJ68, Aradu.404XL, Aradu.40CKU,
Aradu.40VD3, Aradu.41HRG, Aradu.41VN6, Aradu.43GMM, Aradu.43YRA, Aradu.45Q1G, Aradu.4985V, Aradu.4A356, Aradu.4A8AD, Aradu.4AQ1Z, Aradu.4B6K6, Aradu.4GU9T, Aradu.4HW4H, Aradu.4K3JJ, Aradu.4KH6I, Aradu.4LY04, Aradu.4Q300, Aradu.4S1TT, Aradu.4W8L7, Aradu.4WX4Y, Aradu.4YG62, Aradu.50RNX, Aradu.52SQW, Aradu.52X7T, Aradu.53LCI,
Aradu.54930, Aradu.56K2N, Aradu.56UXQ, Aradu.584LW, Aradu.58U06, Aradu.58WGM, Aradu.595BH, Aradu.5EH0M, Aradu.5H3U4, Aradu.5L500, Aradu.5L8S5, Aradu.5MS58, Aradu.5P7KT, Aradu.5T28Z, Aradu.5T969, Aradu.5VG6J, Aradu.60DJV, Aradu.61Y68, Aradu.62L8D, Aradu.64UP5, Aradu.65SQY, Aradu.66038, Aradu.697QD, Aradu.6C6CA, Aradu.6D9LS,
Aradu.6HF2M, Aradu.6L6C0, Aradu.6M72T, Aradu.6S9EF, Aradu.6T93Q, Aradu.6U6NX, Aradu.6WC85, Aradu.6X6HU, Aradu.6Y8FM, Aradu.704ZQ, Aradu.725QH, Aradu.73U9A, Aradu.75IX3, Aradu.75JKD, Aradu.75PQX, Aradu.75PUH, Aradu.780AB, Aradu.790V9, Aradu.79MUY, Aradu.7A6JJ, Aradu.7C164, Aradu.7E2JG, Aradu.7F7LP, Aradu.7H1SC, Aradu.7H4PH,
Aradu.7HE2F, Aradu.7I2FT, Aradu.7I46P, Aradu.7J2XB, Aradu.7JR4N, Aradu.7KG7Z, Aradu.7P5DH, Aradu.7P8BC, Aradu.7RW48, Aradu.7SA2L, Aradu.7SJ8W, Aradu.7SK0N, Aradu.7V00N, Aradu.7VN57, Aradu.7X3WY, Aradu.7X679, Aradu.7Y1UP, Aradu.8177G, Aradu.81T2E, Aradu.82Y0S, Aradu.82YXZ, Aradu.83I6G, Aradu.85KYS, Aradu.86EG6, Aradu.87ANX,
Aradu.87LE7, Aradu.89I67, Aradu.8AT25, Aradu.8D42Y, Aradu.8E6X3, Aradu.8FR2A, Aradu.8LR0G, Aradu.8LS3T, Aradu.8M02Z, Aradu.8XH8T, Aradu.8Y3LK, Aradu.8Z0DT, Aradu.902BX, Aradu.914GP, Aradu.916CV, Aradu.93RUZ, Aradu.94A7W, Aradu.94PKC, Aradu.94SRB, Aradu.94T7Q, Aradu.98KS9, Aradu.98ZMC, Aradu.9A2T0, Aradu.9AT7R, Aradu.9D9ZT,
Aradu.9F1L9, Aradu.9G7ZS, Aradu.9H7UC, Aradu.9JQ04, Aradu.9KW9X, Aradu.9M7ZZ, Aradu.9M8EF, Aradu.9PF9H, Aradu.9VF5F, Aradu.9WH4P, Aradu.9X7AL, Aradu.9Z0RX, Aradu.A16BS, Aradu.A28JW, Aradu.A2F1I, Aradu.A2GGT, Aradu.A3A3K, Aradu.A3F42, Aradu.A5KPD, Aradu.A5KWZ, Aradu.A7DR3, Aradu.A7GM3, Aradu.A7RL9, Aradu.A92BZ, Aradu.A9N5F,
Aradu.A9QYT, Aradu.ABF0E, Aradu.AD0UP, Aradu.AF9K6, Aradu.AG70H, Aradu.AI891, Aradu.AIW9R, Aradu.AJ269, Aradu.AMI7N, Aradu.AMK8R, Aradu.AP3A5, Aradu.AP99D, Aradu.AU74Y, Aradu.AY0CP, Aradu.AZ96U, Aradu.B039Q, Aradu.B0RGQ, Aradu.B0W5C, Aradu.B1RW3, Aradu.B266P, Aradu.B2ECK, Aradu.B4EL8, Aradu.B4JF5, Aradu.B6W9G, Aradu.B7RDM,
Aradu.B80WC, Aradu.BES66, Aradu.BF8NJ, Aradu.BFS6F, Aradu.BL1S9, Aradu.BM9RZ, Aradu.BN0HH, Aradu.BN3DF, Aradu.BN4MX, Aradu.BNA6Q, Aradu.BP7VP, Aradu.BQ1HC, Aradu.BR0JN, Aradu.BS6FB, Aradu.BUY04, Aradu.BV7FJ, Aradu.BZ27F, Aradu.BZ66H, Aradu.C102A, Aradu.C1Q0A, Aradu.C3N87, Aradu.C5RF6, Aradu.C702B, Aradu.C824H, Aradu.C826W,
Aradu.C9WSQ, Aradu.C9WV0, Aradu.CA14N, Aradu.CA1EG, Aradu.CE9XE, Aradu.CFW7L, Aradu.CH045, Aradu.CI8GN, Aradu.CJ47Z, Aradu.CJ964, Aradu.CM8HC, Aradu.CMJ3R, Aradu.CT18S, Aradu.CXF8V, Aradu.CZ3ID, Aradu.D0NAW, Aradu.D28ER, Aradu.D2MSY, Aradu.D2VEF, Aradu.D3EX9, Aradu.D3JKD, Aradu.D3L2C, Aradu.D3YFW, Aradu.D7A0B, Aradu.D7VWN,
Aradu.D8CWI, Aradu.D8TEB, Aradu.D8TXM, Aradu.D8WXX, Aradu.D938J, Aradu.D9FL7, Aradu.D9ISK, Aradu.DA6VK, Aradu.DB2L3, Aradu.DDR40, Aradu.DEM7Q, Aradu.DFE9K, Aradu.DIK5R, Aradu.DMI6F, Aradu.DS8WF, Aradu.DUE28, Aradu.DUR94, Aradu.DW1LC, Aradu.DZ2GN, Aradu.DZ6L2, Aradu.DZR3W, Aradu.E01TZ, Aradu.E0UF7, Aradu.E1M5Z, Aradu.E1NAR,
Aradu.E2CMU, Aradu.E33FJ, Aradu.E3BM6, Aradu.E3UD5, Aradu.E4NC1, Aradu.E4PH8, Aradu.E52Z4, Aradu.E5B2R, Aradu.E5CXW, Aradu.E5E9J, Aradu.E6DEX, Aradu.E6XL1, Aradu.E6YUV, Aradu.E8YAE, Aradu.E9QI4, Aradu.E9WFI, Aradu.EAW11, Aradu.EC244, Aradu.ECQ2V, Aradu.EE9QT, Aradu.EH11Z, Aradu.EJ89F, Aradu.EK988, Aradu.EMM34, Aradu.EN7Z6,
Aradu.ES359, Aradu.ES74T, Aradu.EV0S1, Aradu.EW582, Aradu.EWH58, Aradu.EX5YL, Aradu.EZ4BH, Aradu.EZ75F, Aradu.F1B2T, Aradu.F1DS7, Aradu.F1FNP, Aradu.F27HA, Aradu.F283S, Aradu.F2QXB, Aradu.F2ZMT, Aradu.F5MLZ, Aradu.F7DPM, Aradu.F9GKE, Aradu.FAP0S, Aradu.FAY1C, Aradu.FBV93, Aradu.FCC2M, Aradu.FF0MA, Aradu.FI298, Aradu.FIV8B,
Aradu.FJ3E7, Aradu.FJD8H, Aradu.FMR9S, Aradu.FQ3N4, Aradu.FRW8A, Aradu.FSI5B, Aradu.FVA73, Aradu.FWV05, Aradu.FY42A, Aradu.G14RK, Aradu.G3RX1, Aradu.G5IDI, Aradu.G5ZAL, Aradu.G69GK, Aradu.G6ZA5, Aradu.G713T, Aradu.G89AM, Aradu.G8T76, Aradu.G9K9R, Aradu.GA95S, Aradu.GD1IX, Aradu.GDA41, Aradu.GDH79, Aradu.GQD5X, Aradu.GVC6C,
Aradu.GX25B, Aradu.GX4Q5, Aradu.GX5W4, Aradu.H1KBV, Aradu.H2D6Q, Aradu.HC4TT, Aradu.HG0EJ, Aradu.HGM1X, Aradu.HJ6LT, Aradu.HJI9Q, Aradu.HMU6L, Aradu.HRY5Q, Aradu.HT97N, Aradu.HTR0R, Aradu.HU5YB, Aradu.HVW3A, Aradu.HW3QJ, Aradu.HWT05, Aradu.HX36X, Aradu.HX6U0, Aradu.HY69I, Aradu.I08Z6, Aradu.I0LXU, Aradu.I1SW1, Aradu.I2MSY,
Aradu.I2XBY, Aradu.I3NDS, Aradu.I45TJ, Aradu.I6169, Aradu.I6K6Y, Aradu.I6VUB, Aradu.I722Z, Aradu.I7XQM, Aradu.I81DS, Aradu.I8R5I, Aradu.IA6T3, Aradu.IAV7T, Aradu.IBG9B, Aradu.IBY74, Aradu.IDL2G, Aradu.IDU2U, Aradu.IGF5Q, Aradu.II5I9, Aradu.IK07D, Aradu.IL1Z9, Aradu.ILV6M, Aradu.IM5C6, Aradu.IME0P, Aradu.IQK2T, Aradu.IT4JF,
Aradu.IV5M1, Aradu.IYI0S, Aradu.IZ0CE, Aradu.J08SD, Aradu.J1P2T, Aradu.J2BV7, Aradu.J2FPT, Aradu.J2P5E, Aradu.J35A1, Aradu.J3TE5, Aradu.J3U5D, Aradu.J49L2, Aradu.J4FDW, Aradu.J4IUU, Aradu.J4K92, Aradu.J5LJF, Aradu.J6GHV, Aradu.J8133, Aradu.J85DC, Aradu.J8626, Aradu.J86YI, Aradu.J8XFK, Aradu.J9U19, Aradu.JA4ZV, Aradu.JG0ME,
Aradu.JQ9A3, Aradu.JQG3M, Aradu.JRH9X, Aradu.JTA11, Aradu.JU0M9, Aradu.JV73Y, Aradu.JV8RS, Aradu.JYE6D, Aradu.JYH7E, Aradu.K00WP, Aradu.K0FU9, Aradu.K16RE, Aradu.K17EL, Aradu.K2Q8R, Aradu.K2UJH, Aradu.K3JP3, Aradu.K47A7, Aradu.K4APN, Aradu.K4NTV, Aradu.K4NXS, Aradu.K5CZR, Aradu.K7LGT, Aradu.K84VZ, Aradu.K8BR4, Aradu.K8NNH,
Aradu.K9UV7, Aradu.KCC58, Aradu.KD75T, Aradu.KGX2I, Aradu.KHH68, Aradu.KI3RY, Aradu.KJ4N7, Aradu.KJ7MW, Aradu.KKM1Q, Aradu.KL2T4, Aradu.KL6Y0, Aradu.KL8FZ, Aradu.KM2RW, Aradu.KM6IR, Aradu.KNX76, Aradu.KPJ13, Aradu.KQC8C, Aradu.KS17M, Aradu.KYD7Z, Aradu.KZ4HC, Aradu.KZ6FY, Aradu.KZQ5M, Aradu.L02C7, Aradu.L0GI8, Aradu.L0JU3,
Aradu.L0ZIY, Aradu.L1B9Z, Aradu.L1FL0, Aradu.L1TQM, Aradu.L2AF6, Aradu.L36WA, Aradu.L4JUN, Aradu.L6Y86, Aradu.L7R2A, Aradu.L839P, Aradu.L8SVN, Aradu.L9R8I, Aradu.LBM8H, Aradu.LBT1F, Aradu.LC0RE, Aradu.LCH2B, Aradu.LEC7E, Aradu.LH7N1, Aradu.LHY8R, Aradu.LK7GU, Aradu.LKT5N, Aradu.LP9E6, Aradu.LQN4T, Aradu.LSE2Y, Aradu.LUG5M,
Aradu.LV11X, Aradu.LV51Z, Aradu.LV7AT, Aradu.LVQ5H, Aradu.LX7AK, Aradu.M1GZN, Aradu.M1JE3, Aradu.M1PU6, Aradu.M1RQT, Aradu.M1U5G, Aradu.M2HKZ, Aradu.M3CK1, Aradu.M3KDI, Aradu.M40UP, Aradu.M45DS, Aradu.M4U01, Aradu.M5WCG, Aradu.M7W99, Aradu.M89BE, Aradu.M8AVA, Aradu.M8IWB, Aradu.M8KJJ, Aradu.MAS03, Aradu.MFA2R, Aradu.MGI6J,
Aradu.MH9NW, Aradu.MJ7TV, Aradu.MJ8ET, Aradu.MK1FN, Aradu.MK81W, Aradu.ML5PW, Aradu.ML8EZ, Aradu.MMU59, Aradu.MQF7Y, Aradu.MRP2T, Aradu.MVT4J, Aradu.MW11Y, Aradu.MW1NF, Aradu.N0IRN, Aradu.N2I1D, Aradu.N3V6K, Aradu.N47AG, Aradu.N64IJ, Aradu.N7HLR, Aradu.NA077, Aradu.NBY0S, Aradu.NDY9V, Aradu.NFH0D, Aradu.NIN9X, Aradu.NMZ3U,
Aradu.NP2GT, Aradu.NQC1T, Aradu.NS0XW, Aradu.NSW78, Aradu.NT5AR, Aradu.NTC2N, Aradu.NYJ6A, Aradu.NZ2S3, Aradu.NZM5S, Aradu.P1A1F, Aradu.P2B76, Aradu.P2N5M, Aradu.P3K5R, Aradu.P4GQV, Aradu.P6HAA, Aradu.P8TUV, Aradu.PAN6G, Aradu.PDC3W, Aradu.PHU2S, Aradu.PI8QK, Aradu.PJ78V, Aradu.PK4JR, Aradu.PKD6Q, Aradu.PNK3K, Aradu.PQ485,
Aradu.PRW75, Aradu.PWV09, Aradu.Q00GR, Aradu.Q044S, Aradu.Q07SN, Aradu.Q15IZ, Aradu.Q2NGG, Aradu.Q2WGT, Aradu.Q330Y, Aradu.Q3CVS, Aradu.Q454W, Aradu.Q4C71, Aradu.Q50YX, Aradu.Q55UA, Aradu.Q5BFV, Aradu.Q5UQV, Aradu.Q5XDE, Aradu.Q60U2, Aradu.Q65MQ, Aradu.Q8FV3, Aradu.Q8TYH, Aradu.Q8UNU, Aradu.Q95MC, Aradu.Q9FU4, Aradu.QA3MD,
Aradu.QDJ36, Aradu.QF28B, Aradu.QFD13, Aradu.QG8NA, Aradu.QJ0HH, Aradu.QJ36I, Aradu.QKC9X, Aradu.QL7M2, Aradu.QMJ1T, Aradu.QN5ZJ, Aradu.QUR5S, Aradu.QWP4U, Aradu.QXB0J, Aradu.QXN9V, Aradu.R0QSC, Aradu.R14G0, Aradu.R1YCF, Aradu.R2B96, Aradu.R4E1U, Aradu.R4XLV, Aradu.R53NR, Aradu.R6HZB, Aradu.R7UVV, Aradu.R8ADM, Aradu.R90L7,
Aradu.R9HS1, Aradu.R9S8R, Aradu.R9TMR, Aradu.RB8L2, Aradu.RBT52, Aradu.RC4V1, Aradu.RE1YM, Aradu.RE7RU, Aradu.RF92Q, Aradu.RI7MX, Aradu.RIL48, Aradu.RN59F, Aradu.RQ464, Aradu.RQQ24, Aradu.RSI8W, Aradu.RUK3P, Aradu.RV0E2, Aradu.RW9GA, Aradu.RY73H, Aradu.RYQ8I, Aradu.S0RR4, Aradu.S1N5F, Aradu.S1SG6, Aradu.S1X34, Aradu.S2I71,
Aradu.S3YJN, Aradu.S4UH1, Aradu.S5JZI, Aradu.S68YF, Aradu.S7S1Y, Aradu.S821T, Aradu.S9ZT8, Aradu.SBB2J, Aradu.SD45B, Aradu.SDR46, Aradu.SEG30, Aradu.SGU0V, Aradu.SN8SI, Aradu.SRM2Y, Aradu.SSN7P, Aradu.SSV2N, Aradu.ST036, Aradu.SUS70, Aradu.SVI3N, Aradu.SW1CB, Aradu.SX0Q7, Aradu.SYE4G, Aradu.T04DC, Aradu.T06K7, Aradu.T09Z3,
Aradu.T1DCS, Aradu.T1NFP, Aradu.T1YYL, Aradu.T4DK5, Aradu.T554L, Aradu.T59KJ, Aradu.T6B66, Aradu.T6HPR, Aradu.T7CCI, Aradu.T7HWZ, Aradu.T991P, Aradu.T9YFU, Aradu.T9YMT, Aradu.TB877, Aradu.TBV51, Aradu.TF1N7, Aradu.TF4C3, Aradu.TG6JS, Aradu.TGL7C, Aradu.TH3YB, Aradu.THA4X, Aradu.TI16A, Aradu.TN4S6, Aradu.TQ29S, Aradu.TS1MI,
Aradu.TS5IT, Aradu.TU38H, Aradu.U012P, Aradu.U033V, Aradu.U07GC, Aradu.U1XFT, Aradu.U2639, Aradu.U31XK, Aradu.U3IZ9, Aradu.U3N78, Aradu.U4CD7, Aradu.U53UJ, Aradu.U5UM6, Aradu.U677M, Aradu.U79FN, Aradu.UF4PG, Aradu.UGD4H, Aradu.UH80N, Aradu.UM9AF, Aradu.UP0S8, Aradu.UQR72, Aradu.UR1K0, Aradu.UR751, Aradu.UWB88, Aradu.UX2LU,
Aradu.UX6F3, Aradu.UXG76, Aradu.UXN6T, Aradu.UZ2DQ, Aradu.V09JZ, Aradu.V27ML, Aradu.V3I9N, Aradu.V5SB4, Aradu.V5VA4, Aradu.V7RU0, Aradu.V8MCV, Aradu.V8MVM, Aradu.V92BV, Aradu.V9JQG, Aradu.VA5QQ, Aradu.VB4H3, Aradu.VB6WV, Aradu.VB832, Aradu.VE12K, Aradu.VG3CJ, Aradu.VH19Q, Aradu.VKF10, Aradu.VL3IZ, Aradu.VP477, Aradu.VR9HJ,
Aradu.VS3UG, Aradu.VU660, Aradu.VV7ST, Aradu.VW9JZ, Aradu.VXD1Z, Aradu.VXN08, Aradu.W1F3I, Aradu.W1GIR, Aradu.W2R37, Aradu.W33V4, Aradu.W3DTP, Aradu.W3M4K, Aradu.W3Q5D, Aradu.W4P5R, Aradu.W4QBX, Aradu.W67TR, Aradu.W6WUP, Aradu.W7K6X, Aradu.W7U8K, Aradu.W8PQD, Aradu.W8ZBK, Aradu.WC1LT, Aradu.WCG6B, Aradu.WD6T5, Aradu.WF5M4,
Aradu.WG6C7, Aradu.WI4BU, Aradu.WJ0JT, Aradu.WQY6T, Aradu.WRQ70, Aradu.WU2UF, Aradu.WVP33, Aradu.WYK0Z, Aradu.X1IG8, Aradu.X5CSZ, Aradu.X5K3E, Aradu.X5TRC, Aradu.X62Q9, Aradu.X65QF, Aradu.X6LRW, Aradu.X6QN1, Aradu.X7LLL, Aradu.X8RD5, Aradu.X8TLY, Aradu.X8UVW, Aradu.X9ETM, Aradu.XBP02, Aradu.XD1IH, Aradu.XFR5L, Aradu.XI9S9,
Aradu.XN3IU, Aradu.XRA1G, Aradu.XW267, Aradu.XX57T, Aradu.XZP9V, Aradu.Y0AR8, Aradu.Y11EH, Aradu.Y1F6Q, Aradu.Y23WY, Aradu.Y3I8Z, Aradu.Y4L72, Aradu.Y5W87, Aradu.Y6LUX, Aradu.Y6WCA, Aradu.Y7HLB, Aradu.Y876Y, Aradu.Y8SPF, Aradu.YAN6P, Aradu.YAN97, Aradu.YB7BD, Aradu.YD75M, Aradu.YL0G7, Aradu.YLG36, Aradu.YN1Y7, Aradu.YP0LD,
Aradu.YQJ21, Aradu.YTC49, Aradu.YV5Z0, Aradu.YVH9W, Aradu.YWC0U, Aradu.YY1SC, Aradu.YZQ69, Aradu.Z0G82, Aradu.Z16E3, Aradu.Z2ZEN, Aradu.Z3QT7, Aradu.Z41UQ, Aradu.Z49Y7, Aradu.Z5HS0, Aradu.Z5PZW, Aradu.Z6CBC, Aradu.Z6WHT, Aradu.Z6X3K, Aradu.Z8SSD, Aradu.Z8XIW, Aradu.ZAH3P, Aradu.ZC7YH, Aradu.ZD4RH, Aradu.ZE3IA, Aradu.ZH6RA,
Aradu.ZM6PA, Aradu.ZMN8D, Aradu.ZN9Y3, Aradu.ZQ8HD, Aradu.ZQT6A, Aradu.ZR7GL, Aradu.ZSF73, Aradu.ZTT42, Aradu.ZU0H3, Aradu.ZUK60, Aradu.ZX248, Aradu.ZY91A
